Organism: Streptomyces niveus. Proteins placed by automatic annotation (unreviewed entries).

Sub-pathway: AMP from ADP
Step 1 of 1: adenylate kinase (EC 2.7.4.3). Genes: adk (BBN63_12850, A0A1U9QT37)
  AMP + ATP = 2 ADP [RHEA:12973]

Sub-pathway: AMP from adenine
Step 1 of 1: adenine phosphoribosyltransferase (EC 2.4.2.7). Genes: apt (BBN63_29170, A0A1U9R164)
  AMP + diphosphate = 5-phospho-alpha-D-ribose 1-diphosphate + adenine [RHEA:16609]

Pathway: AMP biosynthesis via salvage pathway (purine metabolism) in Streptomyces niveus.
